Organism: Erigeron canadensis
Source: MapMan bin assignment (PLAZA 5.0)

Genes assigned to this bin (2):
- ECA238G3754
- ECA247G2850

MapMan bin: Chromatin organisation > post-translational histone modification > histone lysine methylation > JmjC group histone demethylase activities > histone demethylase (PKDM9)
Identifier: 12.3.3.8.6
Parent bin: Chromatin organisation > post-translational histone modification > histone lysine methylation > JmjC group histone demethylase activities
